# Penicillin and cephalosporin biosynthesis - Cyanothece sp. PCC 7425
KEGG pathway cyn00311
Organism: Cyanothece sp. PCC 7425 (Prokaryotes > Bacteria > Cyanobacteriota > Cyanothece)
Derived from the reference map by orthology, which does not show that the pathway is active here.
Class: Metabolism > Biosynthesis of other secondary metabolites

Penicillins (Penams) and cephalosporins (cephems) are beta-lactam antibiotics containing 6-aminopenicillanate (6-APA) and 7-aminocephalosporanate (7-ACA) nuclei, respectively. 6-APA and 7-ACA are key intermediates for a variety of semisynthetic penicillin and cephalosporin derivatives. Penicillins are produced only by fungi, while cephalosporins (including cephamycins) are produced by fungi and bacteria. Both antibiotics are synthesized from L-2-aminoadipate, L-cysteine and L-valine through a common pathway. It starts with the condensation of these three amino acids by the non-ribosomal peptide synthetase to form the tripeptide delta-(L-2-aminoadipyl)-L-cysteinyl-D-valine (ACV). The linear ACV tripeptide is then converted to bicyclic isopenicillin N by isopenicillin N synthase, in which the beta-lactam ring is formed. Isopenicillin N is the branch point of penicillin and cephalosporin pathways.

Reactions:
- Isopenicillin N <=> Penicillin N (R04147, EC 5.1.1.17). Catalysed by isopenicillin-N epimerase: Cyan7425_0721.
- Penicillin => Penicilloic acid. Penicillin + H2O <=> Penicilloic acid (R06363, EC 3.5.2.6). Catalysed by beta-lactamase class A: Cyan7425_1147, Cyan7425_4774.
